(R)-pantothenate biosynthesis in Polynucleobacter wuianus

Class: Cofactor biosynthesis. Proteins placed by automatic annotation (unreviewed entries).

Sub-pathway: (R)-pantoate from 3-methyl-2-oxobutanoate
Step 1 of 2: 3-methyl-2-oxobutanoate hydroxymethyltransferase (EC 2.1.2.11). Genes: panB (A8O14_09815, A0A191UH52)
  (6R)-5,10-methylene-5,6,7,8-tetrahydrofolate + 3-methyl-2-oxobutanoate + H2O = 2-dehydropantoate + (6S)-5,6,7,8-tetrahydrofolate [RHEA:11824]
Step 2 of 2: 2-dehydropantoate 2-reductase (EC 1.1.1.169). Genes: A8O14_01035 (A0A191UCN5)
  (R)-pantoate + NADP(+) = 2-dehydropantoate + NADPH + H(+) [RHEA:16233]

Sub-pathway: (R)-pantothenate from (R)-pantoate and beta-alanine
Step 1 of 1: pantoate--beta-alanine ligase (AMP-forming) (EC 6.3.2.1). Genes: panC (A8O14_07230, A0A191UG43)
  (R)-pantoate + beta-alanine + ATP = (R)-pantothenate + AMP + diphosphate + H(+) [RHEA:10912]
